Organism: Gemmobacter lutimaris. Proteins placed by automatic annotation (unreviewed entries).

Sub-pathway: protein N(6)-(lipoyl)lysine from octanoyl-[acyl-carrier-protein]
Step 1 of 2: lipoyl(octanoyl) transferase (EC 2.3.1.181). Genes: lipB (D2N39_01905, A0A398BW62)
  octanoyl-[ACP] + L-lysyl-[protein] = N(6)-octanoyl-L-lysyl-[protein] + holo-[ACP] + H(+) [RHEA:17665]
Step 2 of 2: lipoyl synthase (EC 2.8.1.8). Genes: lipA (D2N39_13880, A0A398BLP6)
  [[Fe-S] cluster scaffold protein carrying a second [4Fe-4S](2+) cluster] + N(6)-octanoyl-L-lysyl-[protein] + 2 oxidized [2Fe-2S]-[ferredoxin] + 2 S-adenosyl-L-methionine + 4 H(+) = [[Fe-S] cluster scaffold protein] + N(6)-[(R)-dihydrolipoyl]-L-lysyl-[protein] + 4 Fe(3+) + 2 hydrogen sulfide + 2 5'-deoxyadenosine + 2 L-methionine + 2 reduced [2Fe-2S]-[ferredoxin] [RHEA:16585]

Pathway: protein lipoylation via endogenous pathway (protein modification) in Gemmobacter lutimaris.
